Pathway: Selenocompound metabolism - Nosocomiicoccus ampullae
KEGG pathway namp00450
Organism: Nosocomiicoccus ampullae (Prokaryotes > Bacteria > Bacilli > Nosocomiicoccus)
Projected from a reference pathway through KEGG orthologs, so not all of it need apply to this organism.
Class: Metabolism > Metabolism of other amino acids

[Reactions]
  L-Selenocysteine => L-Alanine + Hydrogen selenide. L-Selenocysteine + Reduced acceptor <=> Hydrogen selenide + L-Alanine + Acceptor (R03599, EC 4.4.1.16). Catalysed by cysteine desulfurase / selenocysteine lyase: KPF49_01600.
  L-Selenomethionine => Selenomethionyl-tRNA(Met). ATP + L-Selenomethionine + tRNA(Met) <=> AMP + Diphosphate + Selenomethionyl-tRNA(Met) (R04773, EC 6.1.1.10). Catalysed by methionyl-tRNA synthetase: metG (KPF49_07630).
  Selenite => Hydrogen selenide. Hydrogen selenide + 3 NADP+ + 3 H2O <=> Selenite + 3 NADPH + 5 H+ (R03596, EC 1.8.1.9). Catalysed by thioredoxin reductase (NADPH): trxB (KPF49_01380).
  Methylselenic acid => Methaneselenol. 2 NADPH + 2 H+ + Methylselenic acid <=> 2 NADP+ + 2 H2O + Methaneselenol (R09372, EC 1.8.1.9). Catalysed by thioredoxin reductase (NADPH): trxB.
